Pathway: RNA polymerase - Saimiri boliviensis boliviensis (Bolivian squirrel monkey)
KEGG pathway sbq03020
Organism: Saimiri boliviensis boliviensis (Bolivian squirrel monkey) (Eukaryotes > Animals > Mammals > Primates)
Genes are placed on KEGG's reference pathway by orthology. The organism may not use every step.
Class: Genetic Information Processing > Transcription

## Genes
  POLR1A (101049872): DNA-directed RNA polymerase I subunit RPA1 [K02999; EC 2.7.7.6]
  ZNRD1 (101049894): DNA-directed RNA polymerase I subunit RPA12 [K03000]
  POLR1B (101031227): DNA-directed RNA polymerase I subunit RPA2 [K03002; EC 2.7.7.6]
  TWISTNB (101038468): DNA-directed RNA polymerase I subunit RPA43 [K03004]
  101049232: DNA-directed RNA polymerase I subunit RPA49 [K03005]
  POLR2A (101037169): DNA-directed RNA polymerase II subunit RPB1 [K03006; EC 2.7.7.6]
  POLR2J (101039719): DNA-directed RNA polymerase II subunit RPB11-a [K03008]
  POLR2B (101031275): DNA-directed RNA polymerase II subunit RPB2 [K03010; EC 2.7.7.6]
  POLR2C (101032609): DNA-directed RNA polymerase II subunit RPB3 [K03011]
  POLR2D (101039929): DNA-directed RNA polymerase II subunit RPB4 isoform X2 [K03012]
  POLR2E (101051807): DNA-directed RNA polymerases I, II, and III subunit RPABC1 [K03013]
  POLR2F (101051832): DNA-directed RNA polymerases I, II, and III subunit RPABC2 isoform X1 [K03014]
  POLR2G (101039505): DNA-directed RNA polymerase II subunit RPB7 [K03015]
  POLR2H (101046822): DNA-directed RNA polymerases I, II, and III subunit RPABC3 isoform X1 [K03016]
  POLR2I (101030670): DNA-directed RNA polymerase II subunit RPB9 isoform X2 [K03017]
  POLR3A (101034373): DNA-directed RNA polymerase III subunit RPC1 [K03018; EC 2.7.7.6]
  POLR3K (101048526): DNA-directed RNA polymerase III subunit RPC10 [K03019]
  101035700: DNA-directed RNA polymerases I and III subunit RPAC2-like [K03020]
  104650382: DNA-directed RNA polymerases I and III subunit RPAC2 [K03020]
  POLR3B (101045998): DNA-directed RNA polymerase III subunit RPC2 [K03021; EC 2.7.7.6]
  POLR3H (101030646): DNA-directed RNA polymerase III subunit RPC8 [K03022]
  POLR3C (101046306): DNA-directed RNA polymerase III subunit RPC3 [K03023]
  POLR3G (101054423): DNA-directed RNA polymerase III subunit RPC7 [K03024]
  POLR3F (101027886): DNA-directed RNA polymerase III subunit RPC6 [K03025]
  POLR3D (101043588): DNA-directed RNA polymerase III subunit RPC4 [K03026]
  POLR1C (101037659): DNA-directed RNA polymerases I and III subunit RPAC1 [K03027]
  POLR3E (101030531): DNA-directed RNA polymerase III subunit RPC5 isoform X3 [K14721]
  101050144: DNA-directed RNA polymerase III subunit RPC9 [K25304]
  CD3EAP (101047431): DNA-directed RNA polymerase I subunit RPA34 [K25436]
